Naphthalene degradation - Nocardioides panacis
KEGG pathway nps00626
Organism: Nocardioides panacis (Prokaryotes > Bacteria > Actinomycetota > Nocardioides)
Derived from the reference map by orthology, which does not show that the pathway is active here.
Class: Metabolism > Xenobiotics biodegradation and metabolism

## Reactions
  1-Hydroxymethylnaphthalene => 1-Naphthaldehyde. 1-Hydroxymethylnaphthalene + NAD+ <=> 1-Naphthaldehyde + NADH + H+ (R06917, EC 1.1.1.1). Catalysed by alcohol dehydrogenase, propanol-preferring: KRR39_02660.
  (2-Naphthyl)methanol => 2-Naphthaldehyde. (2-Naphthyl)methanol + NAD+ <=> 2-Naphthaldehyde + NADH + H+ (R06927, EC 1.1.1.1). Catalysed by alcohol dehydrogenase, propanol-preferring: KRR39_02660.
